A KEGG organism pathway
Organism: Alpha proteobacterium HIMB5 (Prokaryotes > Bacteria > Alphaproteobacteria > unclassified Pelagibacteraceae)
Genes are placed on KEGG's reference pathway by orthology. The organism may not use every step.
Only part of this genome's gene assignments is listed here.

## Reactions
  Chloroacetic acid => Glycolate. Chloroacetic acid + H2O <=> Glycolate + Hydrochloric acid (R05287, EC 3.8.1.2). Catalysed by 2-haloacid dehalogenase: HIMB5_00001140, HIMB5_00009820.

Name of this pathway: Chlorocyclohexane and chlorobenzene degradation - Alpha proteobacterium HIMB5
KEGG pathway apm00361
Class: Metabolism > Xenobiotics biodegradation and metabolism
